A KEGG organism pathway
Organism: Chlorobaculum parvum (Prokaryotes > Bacteria > Chlorobiota > Chlorobaculum)
The steps and any description are KEGG's general ones. This genome's genes are matched to them by orthology.

## Reactions
* D-Glucose 1-phosphate => dTDP-glucose. dTTP + D-Glucose 1-phosphate <=> Diphosphate + dTDP-glucose (R02328, EC 2.7.7.24). Catalysed by glucose-1-phosphate thymidylyltransferase: Cpar_0692, Cpar_1732.
* dTDP-glucose => dTDP-4-oxo-6-deoxy-D-glucose. dTDP-glucose <=> dTDP-4-oxo-6-deoxy-D-glucose + H2O (R06513, EC 4.2.1.46). Catalysed by dTDP-glucose 4,6-dehydratase: Cpar_1729.

The pathway described above: Acarbose and validamycin biosynthesis - Chlorobaculum parvum
KEGG pathway cpc00525
Class: Metabolism > Biosynthesis of other secondary metabolites
